A KEGG organism pathway
Organism: Mycobacterium kansasii ATCC 12478 (Prokaryotes > Bacteria > Actinomycetota > Mycobacterium)
Derived from the reference map by orthology, which does not show that the pathway is active here.
Only part of this genome's gene assignments is listed here.

Genes:
- MKAN_09160: short-chain dehydrogenase [K00076; EC 1.1.1.159]
- MKAN_22075: oxidoreductase [K00076; EC 1.1.1.159]
- MKAN_05880: feruloyl-CoA synthetase [K15868; EC 6.2.1.7]

Name of this pathway: Secondary bile acid biosynthesis - Mycobacterium kansasii ATCC 12478
KEGG pathway mkn00121
Class: Metabolism > Lipid metabolism

The secondary bile acids are derived from the primary bile acids by the enzymatic action of intestinal bacteria through the process of deconjugation and dehydroxylation. The secondary bile acids in humans include deoxycholic acid and lithocholic acid, formed from the 7alpha-dehydroxylation of cholic acid and chenodeoxycholic acid, respectively.
